L-tryptophan degradation via kynurenine pathway in Glaciibacter psychrotolerans

Class: Amino-acid degradation. Proteins placed by automatic annotation (unreviewed entries).

Sub-pathway: L-kynurenine from L-tryptophan
Step 1 of 2: tryptophan 2,3-dioxygenase (EC 1.13.11.11). Genes: kynA (HNR05_003097, A0A7Z0J7H6)
  L-tryptophan + O2 = N-formyl-L-kynurenine [RHEA:24536]
